Protein lipoylation via endogenous pathway in Cystobacter fuscus DSM 2262

Class: Protein modification. Proteins placed by automatic annotation (unreviewed entries).

Sub-pathway: protein N(6)-(lipoyl)lysine from octanoyl-[acyl-carrier-protein]
Step 1 of 2: lipoyl(octanoyl) transferase (EC 2.3.1.181). Genes: lipB (D187_009909, S9PG06)
  octanoyl-[ACP] + L-lysyl-[protein] = N(6)-octanoyl-L-lysyl-[protein] + holo-[ACP] + H(+) [RHEA:17665]
Step 2 of 2: lipoyl synthase (EC 2.8.1.8). Genes: lipA (D187_009912, S9QL51)
  [[Fe-S] cluster scaffold protein carrying a second [4Fe-4S](2+) cluster] + N(6)-octanoyl-L-lysyl-[protein] + 2 oxidized [2Fe-2S]-[ferredoxin] + 2 S-adenosyl-L-methionine + 4 H(+) = [[Fe-S] cluster scaffold protein] + N(6)-[(R)-dihydrolipoyl]-L-lysyl-[protein] + 4 Fe(3+) + 2 hydrogen sulfide + 2 5'-deoxyadenosine + 2 L-methionine + 2 reduced [2Fe-2S]-[ferredoxin] [RHEA:16585]
